# D-Amino acid metabolism - Phocaeicola coprophilus
KEGG pathway pcop00470
Organism: Phocaeicola coprophilus (Prokaryotes > Bacteria > Bacteroidota > Phocaeicola)
Genes are placed on KEGG's reference pathway by orthology. The organism may not use every step.
Class: Metabolism > Metabolism of other amino acids

[Reactions]
L-Alanine <=> D-Alanine (R00401, EC 5.1.1.1). Catalysed by Alr-MurF fusion protein: I6J50_17550.
D-Alanine => D-Alanyl-D-alanine. ATP + 2 D-Alanine <=> ADP + Orthophosphate + D-Alanyl-D-alanine (R01150, EC 6.3.2.4). Catalysed by D-alanine-D-alanine ligase: I6J50_13435.
D-Glutamate => UDP-N-acetylmuramoyl-L-alanyl-D-glutamate. ATP + UDP-N-acetylmuramoyl-L-alanine + D-Glutamate <=> ADP + Orthophosphate + UDP-N-acetylmuramoyl-L-alanyl-D-glutamate (R02783, EC 6.3.2.9). Catalysed by UDP-N-acetylmuramoylalanine--D-glutamate ligase: murD (I6J50_13295).
L-Glutamate <=> D-Glutamate (R00260, EC 5.1.1.3). Catalysed by glutamate racemase: murI (I6J50_16390).
LL-2,6-Diaminoheptanedioate <=> meso-2,6-Diaminoheptanedioate (R02735, EC 5.1.1.7). Catalysed by diaminopimelate epimerase: I6J50_02895.
meso-2,6-Diaminoheptanedioate => L-Lysine. meso-2,6-Diaminoheptanedioate <=> L-Lysine + CO2 (R00451, EC 4.1.1.20). Catalysed by diaminopimelate decarboxylase: lysA (I6J50_03565).
